Gut microbiome atlas model msp_0901: Purine metabolism
Organism: unclassified Blautia (metagenomic species pangenome msp_0901)
53 reactions.
The model file names no subsystems; reactions are grouped by the subsystem or pathway that their identifiers have in BiGG, VMH, KEGG or MetaCyc, so a group may be only a fragment of its pathway.

1. ATP pyrophosphate-lyase (cyclizing), EC 4.6.1.1
   ATP => PPi + cAMP  (cytosol)

2. ATP:AMP phosphotransferase, EC 2.7.4.3
   ATP + AMP <=> 2 ADP  (cytosol)

3. Urea amidohydrolase, EC 3.5.1.5
   H2O + 2 H+ + Urea => CO2 + 2 NH3  (cytosol)

4. ATP:carbamate phosphotransferase, EC 2.7.2.2
   ATP + CO2 + NH3 <=> ADP + H+ + Carbamoylphosphate  (cytosol)

5. P1,P4-Bis(5'-adenosyl) tetraphosphate nucleotidohydrolase, EC 3.6.1.17
   H2O + AppppA => ATP + AMP  (cytosol)

6. Guanosine 5'-triphosphate pyrophosphohydrolase, EC 3.6.1.8, 3.6.1.19
   H2O + GTP => PPi + GMP  (cytosol)

7. ATP:(d)GMP phosphotransferase, EC 2.7.4.8
   ATP + GMP <=> ADP + GDP  (cytosol)

8. Xanthosine-5'-phosphate:ammonia ligase (AMP-forming), EC 6.3.4.1, 6.3.5.2
   ATP + NH3 + XMP <=> PPi + AMP + H+ + GMP  (cytosol)

9. ATP:GTP 3'-pyrophosphotransferase, EC 2.7.6.5
   ATP + GTP => AMP + Guanosine 5'-triphosphate,3'-diphosphate  (cytosol)

10. Guanosine 3'-diphosphate 5'-triphosphate 5'-phosphohydrolase, EC 3.6.1.11, 3.6.1.40
   H2O + Guanosine 5'-triphosphate,3'-diphosphate => Phosphate + H+ + Guanosine 3',5'-bis(diphosphate)  (cytosol)

11. GTP:pyruvate O2-phosphotransferase, EC 2.7.1.40
   GDP + Phosphoenolpyruvate => Pyruvate + GTP  (cytosol)

12. GTP pyrophosphate-lyase (cyclizing), EC 4.6.1.1, 4.6.1.2
   GTP => PPi + cGMP  (cytosol)

13. Inosine 5'-triphosphate pyrophosphohydrolase, EC 3.6.1.8, 3.6.1.19
   H2O + ITP => PPi + IMP  (cytosol)

14. IMP 1,2-hydrolase (decyclizing), EC 3.5.4.10
   H2O + IMP <=> FAICAR  (cytosol)

15. IMP:NAD+ oxidoreductase, EC 1.1.1.205
   H2O + NAD + IMP <=> NADH + H+ + XMP  (cytosol)

16. Xanthosine-5'-phosphate:L-glutamine amido-ligase (AMP-forming), EC 6.3.5.2
   H2O + ATP + L-Glutamine + XMP => PPi + AMP + L-Glutamate + H+ + GMP  (cytosol)

17. IMP:L-aspartate ligase (GDP-forming), EC 6.3.4.4
   GTP + L-Aspartate + IMP <=> Phosphate + GDP + 2 H+ + Adenylosuccinate  (cytosol)

18. N6-(1,2-Dicarboxyethyl)AMP AMP-lyase, EC 4.3.2.2
   Adenylosuccinate <=> AMP + Fumarate  (cytosol)

19. 1-(5'-Phosphoribosyl)-5-amino-4-(N-succinocarboxamide)-imidazole, EC 4.3.2.2
   SAICAR <=> Fumarate + AICAR  (cytosol)

20. 10-Formyltetrahydrofolate:5'-phosphoribosyl-5-amino-4-, EC 2.1.2.3
   10-Formyltetrahydrofolate + AICAR => Tetrahydrofolate + FAICAR  (cytosol)

21. ADPribose ribophosphohydrolase, EC 3.6.1.13
   H2O + ADPribose => AMP + ribose-5-phosphate  (cytosol)

22. 5-Phosphoribosylamine:pyrophosphate phosphoribosyltransferase, EC 2.4.2.14
   H2O + L-Glutamine + PRPP => PPi + L-Glutamate + 5-Phosphoribosylamine  (cytosol)

23. 5-Phospho-D-ribosylamine:glycine ligase (ADP-forming), EC 6.3.4.13
   ATP + Glycine + 5-Phosphoribosylamine => ADP + Phosphate + H+ + GAR  (cytosol)

24. 10-Formyltetrahydrofolate:5'-phosphoribosylglycinamide, EC 2.1.2.2
   10-Formyltetrahydrofolate + GAR => H+ + Tetrahydrofolate + N-Formyl-GAR  (cytosol)

25. 5'-Phosphoribosylformylglycinamide:L-glutamine amido-ligase, EC 6.3.5.3
   H2O + ATP + L-Glutamine + N-Formyl-GAR => ADP + Phosphate + L-Glutamate + H+ + 5'-Phosphoribosylformylglycinamidine  (cytosol)

26. 2-(Formamido)-N1-(5-phosphoribosyl)acetamidine cyclo-ligase, EC 6.3.3.1
   ATP + 5'-Phosphoribosylformylglycinamidine <=> ADP + Phosphate + H+ + AIR  (cytosol)

27. P1,P4-Bis(5'-nucleosyl)-tetraphosphate nucleotidohydrolase, EC 3.6.1.17
   H2O + GppppG => GTP + GMP  (cytosol)

28. Adenosine aminohydrolase, EC 3.5.4.4
   H2O + H+ + Adenosine => NH3 + Inosine  (cytosol)

29. inosine:orthophosphate ribosyltransferase, EC 2.4.2.1, 2.4.2.15
   Phosphate + H+ + Inosine <=> HYXN + Ribose 1-phosphate  (cytosol)

30. Xanthine:NAD+ oxidoreductase, EC 1.17.1.4, 1.1.1.204
   H2O + NAD + HYXN <=> NADH + H+ + XAN  (cytosol)

31. xanthine:NAD+ oxidoreductase, EC 1.17.1.4, 1.1.1.204
   H2O + NAD + XAN => NADH + H+ + Urate  (cytosol)

32. XMP:pyrophosphate phosphoribosyltransferase, EC 2.4.2.22, 2.4.2.8
   PRPP + XAN => PPi + XMP  (cytosol)

33. Xanthosine:orthophosphate ribosyltransferase, EC 2.4.2.1
   Phosphate + H+ + Xanthosine <=> XAN + Ribose 1-phosphate  (cytosol)

34. Adenosine:orthophosphate ribosyltransferase, EC 2.4.2.1
   Phosphate + H+ + Adenosine <=> Adenine + Ribose 1-phosphate  (cytosol)

35. Deoxyadenosine:orthophosphate ribosyltransferase, EC 2.4.2.1, 2.4.2.4
   Phosphate + H+ + Deoxyadenosine <=> Adenine + deoxyribose-1-phosphate  (cytosol)

36. Deoxyguanosine:orthophosphate ribosyltransferase, EC 2.4.2.1, 2.4.2.4
   Phosphate + H+ + Deoxyguanosine <=> Guanine + deoxyribose-1-phosphate  (cytosol)

37. GMP:pyrophosphate phosphoribosyltransferase, EC 2.4.2.7, 2.4.2.8, 2.4.2.22
   PRPP + Guanine => PPi + GMP  (cytosol)

38. Guanine aminohydrolase, EC 3.5.4.3
   H2O + H+ + Guanine => NH3 + XAN  (cytosol)

39. guanosine:orthophosphate ribosyltransferase, EC 2.4.2.1, 2.4.2.15
   Phosphate + H+ + Guanosine <=> Guanine + Ribose 1-phosphate  (cytosol)

40. Deoxyinosine:orthophosphate ribosyltransferase, EC 2.4.2.1, 2.4.2.4
   Phosphate + H+ + Deoxyinosine <=> HYXN + deoxyribose-1-phosphate  (cytosol)

41. dGTP triphosphohydrolase, EC 3.1.5.1
   H+ + Deoxyguanosine + Triphosphate => H2O + dGTP  (cytosol)

42. 2'-Deoxyguanosine 5'-triphosphate pyrophosphohydrolase, EC 3.6.1.19
   H2O + dGTP => PPi + dGMP  (cytosol)

43. ATP:(d)GMP phosphotransferase, EC 2.7.4.12, 2.7.4.8
   ATP + dGMP <=> ADP + dGDP  (cytosol)

44. dATP:pyruvate O2-phosphotransferase, EC 2.7.1.40
   Phosphoenolpyruvate + dGDP => Pyruvate + dGTP  (cytosol)

45. Deoxyadenosine aminohydrolase, EC 3.5.4.4
   H2O + H+ + Deoxyadenosine => NH3 + Deoxyinosine  (cytosol)

46. P1,P4-Bis(5'-nucleosyl)-tetraphosphate nucleotidohydrolase, EC 3.6.1.17
   H2O + XppppX => XMP + XTP  (cytosol)

47. XTP pyrophosphohydrolase, EC 3.6.1.19
   H2O + XTP => PPi + XMP  (cytosol)

48. 2'-Deoxyinosine-5'-triphosphate pyrophosphohydrolase, EC 3.6.1.19
   H2O + dITP => PPi + dIMP  (cytosol)

49. 1-(5-Phosphoribosyl)-5-amino-4-carboxyimidazole:L-aspartate ligase, EC 6.3.2.6
   ATP + L-Aspartate + 5'-Phosphoribosyl-4-carboxy-5-aminoimidazole => ADP + Phosphate + 2 H+ + SAICAR  (cytosol)

50. 5-carboxyamino-1-(5-phospho-D-ribosyl)imidazole carboxymutase, EC 5.4.99.18
   5'-Phosphoribosyl-4-carboxy-5-aminoimidazole => H+ + 5-phosphoribosyl-5-carboxyaminoimidazole  (cytosol)

51. Ribonucleotide reductase: GDP, EC 1.17.4.1
   GDP + trdrd => H2O + dGDP + trdox  (cytosol)

52. (S)-Ureidoglycolate:NAD+ oxidoreductase, EC 1.1.1.154
   NADH + H+ + Oxalurate => NAD + Ureidoglycolate  (cytosol)

53. (S)-Ureidoglycolate:NADP+ oxidoreductase, EC 1.1.1.154
   NADP + Ureidoglycolate <=> NADPH + H+ + Oxalurate  (cytosol)